Adenosylcobalamin biosynthesis in Micromonospora deserti

Class: Cofactor biosynthesis. Proteins placed by automatic annotation (unreviewed entries).

Sub-pathway: cob(II)yrinate a,c-diamide from precorrin-2 (aerobic route)
Step 9 of 10: hydrogenobyrinic acid a,c-diamide synthase (glutamine-hydrolyzing) (EC 6.3.5.9). Genes: cobB (C1I99_11105, A0A2W2CJE1)
  hydrogenobyrinate + 2 L-glutamine + 2 ATP + 2 H2O = hydrogenobyrinate a,c-diamide + 2 L-glutamate + 2 ADP + 2 phosphate + 2 H(+) [RHEA:12544]

Sub-pathway: cob(II)yrinate a,c-diamide from sirohydrochlorin (anaerobic route)
Step 6 of 10: cobalt-precorrin-5B (C(1))-methyltransferase (EC 2.1.1.195). Genes: cbiD (C1I99_11125, A0A2W2D1R7)
  Co-precorrin-5B + S-adenosyl-L-methionine = Co-precorrin-6A + S-adenosyl-L-homocysteine [RHEA:26285]

Sub-pathway: adenosylcobalamin from cob(II)yrinate a,c-diamide
Step 5 of 7: adenosylcobinamide-phosphate guanylyltransferase (EC 2.7.7.62); adenosylcobinamide kinase (EC 2.7.1.156). Genes: C1I99_23840 (A0A2W2D1B9)
  adenosylcob(III)inamide phosphate + GTP + H(+) = adenosylcob(III)inamide-GDP + diphosphate [RHEA:22712]
  adenosylcob(III)inamide + ATP = adenosylcob(III)inamide phosphate + ADP + H(+) [RHEA:15769]
  adenosylcob(III)inamide + GTP = adenosylcob(III)inamide phosphate + GDP + H(+) [RHEA:15765]
Step 7 of 7: adenosylcobinamide-GDP ribazoletransferase (EC 2.7.8.26). Genes: cobS (C1I99_23845, A0A2W2CSQ7)
  alpha-ribazole 5'-phosphate + adenosylcob(III)inamide-GDP = adenosylcob(III)alamin 5'-phosphate + GMP + H(+) [RHEA:23560]
  alpha-ribazole + adenosylcob(III)inamide-GDP = adenosylcob(III)alamin + GMP + H(+) [RHEA:16049]

Not placed at a step:
Other members. Genes: cobJ (C1I99_11135, A0A2W2CJI5), cobD (C1I99_13190, A0A2W2CKP0), cobI (C1I99_11115, A0A2W2CM25), C1I99_11150 (A0A2W2D746), cobQ (C1I99_13185, A0A2W2DCF0), cobM (C1I99_11120, A0A2W2E3L5), C1I99_11130 (A0A2W2E3N2)
